VTN signalling
Organism: Danio rerio
Source: CellChatDB

Ligand -> receptor pairs (+ joins subunits):
- vtna -> ITGA8_ITGB1 (ecm-receptor; KEGG: mmu04512)
- vtnb -> ITGA8_ITGB1 (ecm-receptor; KEGG: mmu04512)
- vtna -> ITGAV_ITGB1 (ecm-receptor; KEGG: mmu04512)
- vtnb -> ITGAV_ITGB1 (ecm-receptor; KEGG: mmu04512)
- vtna -> itgav+itgb3b (ecm-receptor; KEGG: mmu04512)
- vtnb -> itgav+itgb3b (ecm-receptor; KEGG: mmu04512)
- vtna -> itgav+itgb3a (ecm-receptor; KEGG: mmu04512)
- vtnb -> itgav+itgb3a (ecm-receptor; KEGG: mmu04512)
- vtna -> itga2b+itgb3b (ecm-receptor; KEGG: mmu04512)
- vtnb -> itga2b+itgb3b (ecm-receptor; KEGG: mmu04512)
- vtna -> itga2b+itgb3a (ecm-receptor; KEGG: mmu04512)
- vtnb -> itga2b+itgb3a (ecm-receptor; KEGG: mmu04512)
- vtna -> itgav+itgb5 (ecm-receptor; KEGG: mmu04512)
- vtnb -> itgav+itgb5 (ecm-receptor; KEGG: mmu04512)
- vtna -> itgav+itgb8 (ecm-receptor; KEGG: mmu04512)
- vtnb -> itgav+itgb8 (ecm-receptor; KEGG: mmu04512)

Ligand-side genes: vtna; vtnb
Receptor genes: ITGA8_ITGB1; ITGAV_ITGB1; itga2b; itgav; itgb3a; itgb3b; itgb5; itgb8